Pyridoxal 5'-phosphate salvage in Tepidimonas sediminis

Class: Cofactor metabolism. Proteins placed by automatic annotation (unreviewed entries).

Sub-pathway: pyridoxal 5'-phosphate from pyridoxine 5'-phosphate
Step 1 of 1: pyridoxal 5'-phosphate synthase (EC 1.4.3.5). Genes: pdxH (Tsedi_01292, A0A554WQ67)
  pyridoxine 5'-phosphate + O2 = pyridoxal 5'-phosphate + H2O2 [RHEA:15149]
  pyridoxamine 5'-phosphate + O2 + H2O = pyridoxal 5'-phosphate + H2O2 + NH4(+) [RHEA:15817]
